Chondroitin sulfate biosynthesis in Spheniscus mendiculus

Class: Glycan metabolism. Proteins placed by automatic annotation (unreviewed entries).

Member: protein xylosyltransferase (EC 2.4.2.26). Genes: Xylt2 (FQV24_0003991, A0A8J4IP25), XYLT1 (FQV24_0003840, A0A8J4MR12)
  L-seryl-[protein] + UDP-alpha-D-xylose = 3-O-(beta-D-xylosyl)-L-seryl-[protein] + UDP + H(+) [RHEA:50192]
